Beta oxidation of unsaturated fatty acids (n-7) (peroxisomal) in Haemonchus contortus
Subsystem of Haecon_GEMv04 (haecon-GEM), a genome-scale metabolic model of Haemonchus contortus. It holds 6 reactions and 4 genes.

reaction | equation | compartment | EC | gene rule | PMID
MAR03356 | (13Z)-eicosenoyl-CoA + FAD => FADH2 + trans,cis-2,13-eicosadienoyl-CoA | peroxisome | 1.3.3.6 | V3C99_004769 | -
MAR03357 | H2O + trans,cis-2,13-eicosadienoyl-CoA => 3(S)-hydroxy-13-cis-eicosenoyl-CoA | peroxisome | 4.2.1.17 | V3C99_005832 and V3C99_013502 | -
MAR03359 | 3-oxo-13-cis-eicosenoyl-CoA + CoA => acetyl-CoA + cis-vaccenoyl-CoA | peroxisome | 2.3.1.16 | V3C99_015297 | -
MAR03360 | cis-vaccenoyl-CoA + FAD => FADH2 + trans,cis-octadeca-2,11-dienoyl-CoA | peroxisome | 1.3.3.6 | V3C99_004769 | -
MAR03361 | H2O + trans,cis-octadeca-2,11-dienoyl-CoA => (S)-3-hydroxy-11-cis-octadecenoyl-CoA | peroxisome | 4.2.1.17 | V3C99_005832 and V3C99_013502 | -
MAR03363 | 3-oxo-11-cis-octadecenoyl-CoA + CoA => acetyl-CoA + palmitoleoyl-CoA | peroxisome | 2.3.1.16 | V3C99_015297 | -